TRNA-queuosine biosynthesis in Desulfoluna butyratoxydans

Class: tRNA modification. Proteins placed by automatic annotation (unreviewed entries).

Member: tRNA-guanosine(34) preQ1 transglycosylase (EC 2.4.2.29). Genes: tgt (MSL71_16060, A0A4U8YQE3)
  7-aminomethyl-7-carbaguanine + guanosine(34) in tRNA = 7-aminomethyl-7-carbaguanosine(34) in tRNA + guanine [RHEA:24104]
Member: S-adenosylmethionine:tRNA ribosyltransferase-isomerase (EC 2.4.99.17). Genes: queA (MSL71_16070, A0A4U8YRR0)
  7-aminomethyl-7-carbaguanosine(34) in tRNA + S-adenosyl-L-methionine = epoxyqueuosine(34) in tRNA + adenine + L-methionine + 2 H(+) [RHEA:32155]
Member: epoxyqueuosine reductase (EC 1.17.99.6). Genes: queH (MSL71_50660, A0A4U8YUW0)
  epoxyqueuosine(34) in tRNA + AH2 = queuosine(34) in tRNA + A + H2O [RHEA:32159]
